Organism: Homo sapiens
Evidence: text mining, prediction, high-throughput screens or automatic expansion of pathway diagrams; not curated as such by hand

Text-mined or predicted regulation:
1. Transcription factors without a cited paper, each regulates transcription of [this gene product]: ADNP, ASCL1, ATF1, ATF3, ATF7, BRF2, CDX2, CEBPB, CEBPD, CREB3, CREB3L1, CREM, E2F5, E2F6, ELF3, ERG, ESRRA, ETV1, FLI1, FOSL2, FOXA2, FOXK2, FOXM1, GABPA, GATA1, GATA4, GFI1B, GRHL2, HMBOX1, IKZF1, IRF1, KDM5B, KLF1, KLF13, KLF4, KLF5, KLF6, KLF9, LYL1, MAF, MAFG, MAX, MAZ, MEIS1, MEIS2, MYB, MYNN, MYOD1, NCOA1, NFE2L2, NFIC, NME2, NR1H2, NR2F1, NR2F2, PBX2, PBX3, PKNOX1, PPARG, PROX1, RELA, SMAD1, SMAD3, SNAI2, SOX6, SOX9, SPI1, STAT2, STAT3, STAT5A, STAT5B, TAL1, TCF12, TEAD2, TEAD4, TFAP2A, THAP1, TP73, USF1, USF2, VDR, ZC3H8, ZEB2, ZKSCAN1, ZNF175, ZNF24, ZNF274, ZNF318, ZNF589, ZNF644 [ReMap, DoRothEA confidence D]; CEBPA, E2F1, EGR1, FOXA1, PRDM14, SOX2, STAT1, ZNF263 [PAZAR, DoRothEA confidence D]; CEBPG, CLOCK, JUNB, PGR, RELB, RUNX2, TCF3 [HOCOMOCO, ReMap, DoRothEA confidence C]; CTCF [ENCODE-proximal, PAZAR, ReMap, DoRothEA confidence B]; ESR1, ETS1, GATA2, GATA3, HNF4A, MITF, TFAP2C, TP53 [PAZAR, ReMap, DoRothEA confidence B]; FOS [JASPAR, PAZAR, ReMap, DoRothEA confidence B]; FOSL1, JUN, MYC, NFE2, RUNX1, TFAP4 [JASPAR, ReMap, DoRothEA confidence C]; GATA6, TEAD1 [ARACNe-GTEx, ReMap, DoRothEA confidence C]; JUND, NEUROD1, NR3C1 [HOCOMOCO, JASPAR, ReMap, DoRothEA confidence C]; RAD21 [ENCODE-proximal]

Target: MICAL2
Identifier: O94851
Protein name: [F-actin]-monooxygenase MICAL2